Pentose phosphate pathway - Oryzomicrobium terrae
KEGG pathway otr00030
Organism: Oryzomicrobium terrae (Prokaryotes > Bacteria > Betaproteobacteria > Oryzomicrobium)
Projected from a reference pathway through KEGG orthologs, so not all of it need apply to this organism.
Only part of this genome's gene assignments is listed here.
Class: Metabolism > Carbohydrate metabolism

The pentose phosphate pathway is a process of glucose turnover that produces NADPH as reducing equivalents and pentoses as essential parts of nucleotides. There are two different phases in the pathway. One is irreversible oxidative phase in which glucose-6P is converted to ribulose-5P by oxidative decarboxylation, and NADPH is generated. The other is reversible non-oxidative phase in which phosphorylated sugars are interconverted to generate xylulose-5P, ribulose-5P, and ribose-5P. Phosphoribosyl pyrophosphate (PRPP) formed from ribose-5P is an activated compound used in the biosynthesis of histidine and purine/pyrimidine nucleotides. This pathway map also shows the Entner-Doudoroff pathway where 6-P-gluconate is dehydrated and then cleaved into pyruvate and glyceraldehyde-3P.

Pentose phosphate pathway, non-oxidative phase, fructose-6P => ribose-5P (module M00007, complete in this genome):
Step 1: D-Fructose 6-phosphate + D-Glyceraldehyde 3-phosphate <=> D-Erythrose 4-phosphate + D-Xylulose 5-phosphate (R01067, EC 2.2.1.1). Catalysed by transketolase: tkt (OTERR_25860).
Step 2: D-Erythrose 4-phosphate + D-Fructose 6-phosphate <=> Sedoheptulose 7-phosphate + D-Glyceraldehyde 3-phosphate. Sedoheptulose 7-phosphate + D-Glyceraldehyde 3-phosphate <=> D-Erythrose 4-phosphate + D-Fructose 6-phosphate (R08575, EC 2.2.1.2). Catalysed by transaldolase: talA (OTERR_17670).
Step 3: Sedoheptulose 7-phosphate + D-Glyceraldehyde 3-phosphate <=> D-Ribose 5-phosphate + D-Xylulose 5-phosphate (R01641, EC 2.2.1.1). Catalysed by transketolase: tkt.
Step 4: D-Xylulose 5-phosphate <=> D-Ribulose 5-phosphate. D-Ribulose 5-phosphate <=> D-Xylulose 5-phosphate (R01529, EC 5.1.3.1). Catalysed by ribulose-phosphate 3-epimerase: rpe (OTERR_25110).
Step 5: D-Ribulose 5-phosphate <=> D-Ribose 5-phosphate. D-Ribose 5-phosphate <=> D-Ribulose 5-phosphate (R01056, EC 5.3.1.6). Catalysed by ribose 5-phosphate isomerase A: rpiA (OTERR_25740).

Pentose phosphate pathway (Pentose phosphate cycle) (module M00004, partly present):
Step 1: beta-D-Glucose 6-phosphate => D-Glucono-1,5-lactone 6-phosphate. Reaction R02736 or R10907.
Step 2: D-Glucono-1,5-lactone 6-phosphate => 6-Phospho-D-gluconate. Reaction R02035.
Step 3: 6-Phospho-D-gluconate => D-Ribulose 5-phosphate. Reaction R01528 or R10221.
Step 4: D-Ribulose 5-phosphate <=> D-Xylulose 5-phosphate. Reaction R01529 (rpe), as in step 4 of module M00007.
Step 5: From the product of step 3: D-Ribulose 5-phosphate <=> D-Ribose 5-phosphate. Reaction R01056 (rpiA), as in step 5 of module M00007.
Step 6: D-Ribose 5-phosphate + D-Xylulose 5-phosphate <=> Sedoheptulose 7-phosphate + D-Glyceraldehyde 3-phosphate. Reaction R01641 (tkt), as in step 3 of module M00007.
Step 7: Sedoheptulose 7-phosphate + D-Glyceraldehyde 3-phosphate <=> D-Erythrose 4-phosphate + D-Fructose 6-phosphate. Reaction R08575 (talA), as in step 2 of module M00007.
Step 8: D-Erythrose 4-phosphate + D-Xylulose 5-phosphate <=> D-Fructose 6-phosphate + D-Glyceraldehyde 3-phosphate. Reaction R01067 (tkt), as in step 1 of module M00007.
Step 9: D-Fructose 6-phosphate <=> alpha-D-Glucose 6-phosphate. alpha-D-Glucose 6-phosphate <=> D-Fructose 6-phosphate (R13199, EC 5.3.1.9). Catalysed by glucose-6-phosphate isomerase: pgi (OTERR_26980).
Step 10: alpha-D-Glucose 6-phosphate <=> beta-D-Glucose 6-phosphate (R02739, EC 5.3.1.9). Catalysed by glucose-6-phosphate isomerase: pgi.

Formaldehyde assimilation, ribulose monophosphate pathway (module M00345, partly present):
Step 1: D-Ribulose 5-phosphate + Formaldehyde <=> D-arabino-Hex-3-ulose 6-phosphate. Reaction R05338.
Step 2: D-arabino-Hex-3-ulose 6-phosphate <=> D-Fructose 6-phosphate. Reaction R05339.
Step 3: D-Fructose 6-phosphate => D-Fructose 1,6-bisphosphate. ATP + D-Fructose 6-phosphate <=> ADP + D-Fructose 1,6-bisphosphate (R00756, EC 2.7.1.11). Catalysed by ATP-dependent phosphofructokinase / diphosphate-dependent phosphofructokinase: pfkA (OTERR_21400).
Step 4: D-Fructose 1,6-bisphosphate <=> D-Glyceraldehyde 3-phosphate. D-Fructose 1,6-bisphosphate <=> Glycerone phosphate + D-Glyceraldehyde 3-phosphate (R01068, EC 4.1.2.13). Catalysed by fructose-bisphosphate aldolase, class II: fbaA (OTERR_26020).

Further reactions:
- D-Ribose 5-phosphate <=> 5-Phospho-alpha-D-ribose 1-diphosphate. ATP + D-Ribose 5-phosphate <=> AMP + 5-Phospho-alpha-D-ribose 1-diphosphate (R01049, EC 2.7.6.1). Catalysed by ribose-phosphate pyrophosphokinase: prsA (OTERR_04100).
- D-Fructose 6-phosphate <=> D-Fructose 1,6-bisphosphate. Diphosphate + D-Fructose 6-phosphate <=> Orthophosphate + D-Fructose 1,6-bisphosphate (R00764, EC 2.7.1.90). Catalysed by ATP-dependent phosphofructokinase / diphosphate-dependent phosphofructokinase: pfkA.
- D-Fructose 1,6-bisphosphate => D-Fructose 6-phosphate. D-Fructose 1,6-bisphosphate + H2O <=> D-Fructose 6-phosphate + Orthophosphate (R00762, EC 3.1.3.11). Catalysed by fructose-1,6-bisphosphatase I: fbp (OTERR_25840).
- alpha-D-Glucose 6-phosphate <=> beta-D-Fructose 6-phosphate (R02740, EC 5.3.1.9). Catalysed by glucose-6-phosphate isomerase: pgi.
- D-Glycerate => 2-Phospho-D-glycerate. D-Glycerate + ATP <=> 2-Phospho-D-glycerate + ADP (R08572, EC 2.7.1.165). Catalysed by glycerate 2-kinase: ttuD (OTERR_22870).
- alpha-D-Ribose 1-phosphate <=> D-Ribose 5-phosphate (R01057, EC 5.4.2.2). Catalysed by phosphomannomutase / phosphoglucomutase: pmm-pgm (OTERR_22660).

Modules complete in this genome:
- PRPP biosynthesis, ribose-5P => PRPP (M00005)
- Pentose phosphate pathway, non-oxidative phase, fructose-6P => ribose-5P (M00007)
